Streptomycin biosynthesis in Nocardioides sp. JS614
Subsystem of KBase model GCF_000015265.1, a genome-scale metabolic model of Nocardioides sp. JS614. It holds 5 reactions and 2 genes.
The model file names no subsystems; reactions are grouped by the subsystem or pathway that their identifiers have in BiGG, VMH, KEGG or MetaCyc, so a group may be only a fragment of its pathway.

- H2O + Inositol 3-phosphate → Phosphate + L-Inositol in the cytosol. 1D-myo-Inositol 3-phosphate phosphohydrolase (EC 3.1.3.25), encoded by NOCA_RS20095 and NOCA_RS16225.
- Glucose-1-phosphate + TTP → PPi + dTDPglucose in the cytosol. dTTP:alpha-D-glucose-1-phosphate thymidylyltransferase (EC 2.7.7.24), no gene assigned.
- dTDPglucose → H2O + dTDP-4-oxo-6-deoxy-D-glucose in the cytosol. dTDPglucose 4,6-hydro-lyase (EC 4.2.1.46), no gene assigned.
- dTDP-4-oxo-6-deoxy-D-glucose → dTDP-4-oxo-L-rhamnose in the cytosol. dTDP-4-dehydro-6-deoxy-D-glucose 3,5-epimerase (EC 5.1.3.13), no gene assigned.
- NADPH + H+ + dTDP-4-oxo-L-rhamnose → NADP + dTDP-rhamnose in the cytosol. dTDP-6-deoxy-L-mannose:NADP+ 4-oxidoreductase (EC 1.1.1.133), no gene assigned.